Chromatin organisation > post-translational histone modification > histone lysine methylation > JmjC group histone demethylase activities > histone demethylase (PKDM8)
Cucumis sativus L., MapMan bin assignment (PLAZA 5.0)

Identifier: 12.3.3.8.5
Parent bin: Chromatin organisation > post-translational histone modification > histone lysine methylation > JmjC group histone demethylase activities

Genes assigned to this bin (2):
- CsaV3_3G048890
- CsaV3_3G001400
